A KEGG organism pathway
Organism: Paraburkholderia terricola (Prokaryotes > Bacteria > Betaproteobacteria > Paraburkholderia)
Derived from the reference map by orthology, which does not show that the pathway is active here.
Only part of this genome's gene assignments is listed here.

[Reaction sequence 1 (genes listed for only part of it)]
1. D-Glyceraldehyde 3-phosphate + Pyruvate <=> 1-Deoxy-D-xylulose 5-phosphate. Pyruvate + D-Glyceraldehyde 3-phosphate <=> 1-Deoxy-D-xylulose 5-phosphate + CO2 (R05636, EC 2.2.1.7). Catalysed by 1-deoxy-D-xylulose-5-phosphate synthase: CUJ90_24650.
2. 1-Deoxy-D-xylulose 5-phosphate => 2-C-Methyl-D-erythritol 4-phosphate. 2-C-Methyl-D-erythritol 4-phosphate + NADP+ <=> 1-Deoxy-D-xylulose 5-phosphate + NADPH + H+ (R05688, EC 1.1.1.267). Catalysed by 1-deoxy-D-xylulose-5-phosphate reductoisomerase: CUJ90_10485.
3. 2-C-Methyl-D-erythritol 4-phosphate => 4-(Cytidine 5'-diphospho)-2-C-methyl-D-erythritol. 2-C-Methyl-D-erythritol 4-phosphate + CTP <=> 4-(Cytidine 5'-diphospho)-2-C-methyl-D-erythritol + Diphosphate (R05633, EC 2.7.7.60). Catalysed by 2-C-methyl-D-erythritol 4-phosphate cytidylyltransferase: CUJ90_07975.
4. 4-(Cytidine 5'-diphospho)-2-C-methyl-D-erythritol => 2-Phospho-4-(cytidine 5'-diphospho)-2-C-methyl-D-erythritol. 4-(Cytidine 5'-diphospho)-2-C-methyl-D-erythritol + ATP <=> 2-Phospho-4-(cytidine 5'-diphospho)-2-C-methyl-D-erythritol + ADP (R05634, EC 2.7.1.148). Catalysed by 4-diphosphocytidyl-2-C-methyl-D-erythritol kinase: CUJ90_01760.
5. 2-Phospho-4-(cytidine 5'-diphospho)-2-C-methyl-D-erythritol => 2-C-Methyl-D-erythritol 2,4-cyclodiphosphate. 2-Phospho-4-(cytidine 5'-diphospho)-2-C-methyl-D-erythritol <=> 2-C-Methyl-D-erythritol 2,4-cyclodiphosphate + CMP (R05637, EC 4.6.1.12). Catalysed by 2-C-methyl-D-erythritol 2,4-cyclodiphosphate synthase: CUJ90_07980.
6. 2-C-Methyl-D-erythritol 2,4-cyclodiphosphate => 1-Hydroxy-2-methyl-2-butenyl 4-diphosphate. 2-C-Methyl-D-erythritol 2,4-cyclodiphosphate + 2 Reduced ferredoxin <=> 1-Hydroxy-2-methyl-2-butenyl 4-diphosphate + H2O + 2 Oxidized ferredoxin (R08689, EC 1.17.7.1). Catalysed by (E)-4-hydroxy-3-methylbut-2-enyl-diphosphate synthase: ispG (CUJ90_06405). Alternatively: 1-Hydroxy-2-methyl-2-butenyl 4-diphosphate + H2O + Oxidized flavodoxin <=> 2-C-Methyl-D-erythritol 2,4-cyclodiphosphate + Reduced flavodoxin (R10859, EC 1.17.7.3). Catalysed by (E)-4-hydroxy-3-methylbut-2-enyl-diphosphate synthase: ispG.
7. 1-Hydroxy-2-methyl-2-butenyl 4-diphosphate => Isopentenyl diphosphate. 1-Hydroxy-2-methyl-2-butenyl 4-diphosphate + 2 Reduced ferredoxin + 2 H+ <=> Isopentenyl diphosphate + 2 Oxidized ferredoxin + H2O (R05884, EC 1.17.7.4). Catalysed by 4-hydroxy-3-methylbut-2-en-1-yl diphosphate reductase: CUJ90_14325, CUJ90_23615.
8. Isopentenyl diphosphate <=> Dimethylallyl diphosphate. Reaction R01123.

[Reaction sequence 2 (genes listed for only part of it)]
1. Dimethylallyl diphosphate + Isopentenyl diphosphate => Geranyl diphosphate. Dimethylallyl diphosphate + Isopentenyl diphosphate <=> Diphosphate + Geranyl diphosphate (R01658, EC 2.5.1.1). Catalysed by farnesyl diphosphate synthase: CUJ90_24645.
2. Geranyl diphosphate + Isopentenyl diphosphate => trans,trans-Farnesyl diphosphate. Geranyl diphosphate + Isopentenyl diphosphate <=> Diphosphate + trans,trans-Farnesyl diphosphate (R02003, EC 2.5.1.10). Catalysed by farnesyl diphosphate synthase: CUJ90_24645.
3. trans,trans-Farnesyl diphosphate + Isopentenyl diphosphate => Geranylgeranyl diphosphate. Reaction R02061.

[Further reactions]
* Acetyl-CoA <=> Acetoacetyl-CoA. 2 Acetyl-CoA <=> CoA + Acetoacetyl-CoA (R00238, EC 2.3.1.9). Catalysed by acetyl-CoA C-acetyltransferase: CUJ90_01165, CUJ90_07835, CUJ90_07860, CUJ90_08445, CUJ90_10950, CUJ90_25490.
* (S)-3-Hydroxy-3-methylglutaryl-CoA <=> (R)-Mevalonate. (R)-Mevalonate + CoA + 2 NAD+ <=> (S)-3-Hydroxy-3-methylglutaryl-CoA + 2 NADH + 2 H+ (R02081, EC 1.1.1.88). Catalysed by hydroxymethylglutaryl-CoA reductase: CUJ90_25635.
* trans-Anhydromevalonate 5-phosphate => Isopentenyl phosphate. trans-Anhydromevalonate 5-phosphate <=> Isopentenyl phosphate + CO2 (R12895, EC 4.1.1.126). Catalysed by flavin prenyltransferase: CUJ90_16170.
* 1-Hydroxy-2-methyl-2-butenyl 4-diphosphate => Dimethylallyl diphosphate. Dimethylallyl diphosphate + 2 Oxidized ferredoxin + H2O <=> 1-Hydroxy-2-methyl-2-butenyl 4-diphosphate + 2 Reduced ferredoxin + 2 H+ (R08210, EC 1.17.7.4). Catalysed by 4-hydroxy-3-methylbut-2-en-1-yl diphosphate reductase: CUJ90_14325, CUJ90_23615.
* trans,trans-Farnesyl diphosphate => di-trans,poly-cis-Undecaprenyl diphosphate. trans,trans-Farnesyl diphosphate + 8 Isopentenyl diphosphate <=> di-trans,poly-cis-Undecaprenyl diphosphate + 8 Diphosphate (R06447, EC 2.5.1.31). Catalysed by undecaprenyl diphosphate synthase: uppS (CUJ90_10495).
* trans,trans-Farnesyl diphosphate => all-trans-Octaprenyl diphosphate. trans,trans-Farnesyl diphosphate + 5 Isopentenyl diphosphate <=> all-trans-Octaprenyl diphosphate + 5 Diphosphate (R09248, EC 2.5.1.90). Catalysed by octaprenyl-diphosphate synthase: CUJ90_15785.
* S-Farnesyl protein => Protein C-terminal S-farnesyl-L-cysteine. S-Farnesyl protein + H2O <=> Protein C-terminal S-farnesyl-L-cysteine + Peptide (R09845, EC 3.4.24.84). Catalysed by STE24 endopeptidase: CUJ90_13470.

Name of this pathway: Terpenoid backbone biosynthesis - Paraburkholderia terricola
KEGG pathway pts00900
Class: Metabolism > Metabolism of terpenoids and polyketides
